Organism: Schrenkiella parvula
Source: MapMan bin assignment (PLAZA 5.0)

Genes assigned to this bin (4):
Sp1g10670, Sp1g18650, Sp5g31710, Sp6g04690

MapMan bin: Cellular respiration > glycolysis > cytosolic glycolysis > phosphofructokinase activities > pyrophosphate-dependent phosphofructokinase
Identifier: 2.1.1.1.2
Parent bin: Cellular respiration > glycolysis > cytosolic glycolysis > phosphofructokinase activities
